# Peroxisome - Saccharolobus sp. A20
KEGG pathway sula04146
Organism: Saccharolobus sp. A20 (Prokaryotes > Archaea > Thermoproteota > Saccharolobus)
Genes are placed on KEGG's reference pathway by orthology. The organism may not use every step.
Class: Cellular Processes > Transport and catabolism

Peroxisomes are essential organelles that play a key role in redox signalling and lipid homeostasis. They contribute to many crucial metabolic processes such as fatty acid oxidation, biosynthesis of ether lipids and free radical detoxification. The biogenesis of peroxisomes starts with the early peroxins PEX3, PEX16 and PEX19 and proceeds via several steps. The import of membrane proteins into peroxisomes needs PEX19 for recognition, targeting and insertion via docking at PEX3. Matrix proteins in the cytosol are recognized by peroxisomal targeting signals (PTS) and transported to the docking complex at the peroxisomal membrane. Peroxisomes' deficiencies lead to severe and often fatal inherited peroxisomal disorders (PD). PDs are usually classified in two groups. The first group is disorders of peroxisome biogenesis which include Zellweger syndrome, and the second group is single peroxisomal enzyme deficiencies.

## Genes
BFU36_03985: AMP-dependent synthetase [K01897; EC 6.2.1.3]
BFU36_07495: AMP-dependent synthetase [K01897; EC 6.2.1.3]
BFU36_12705: 4-coumarate--CoA ligase [K01897; EC 6.2.1.3]
BFU36_12495: alkyldihydroxyacetonephosphate synthase [K00803; EC 2.5.1.26]
BFU36_03930: mevalonate kinase [K00869; EC 2.7.1.36]
BFU36_09635: isocitrate dehydrogenase (NADP(+)) [K00031; EC 1.1.1.42]
BFU36_04245: superoxide dismutase [K04564; EC 1.15.1.1]
